# Fatty acid biosynthesis - Setaria italica (foxtail millet)
KEGG pathway sita00061
Organism: Setaria italica (foxtail millet) (Eukaryotes > Plants > Monocots > Grass family)
Genes are placed on KEGG's reference pathway by orthology. The organism may not use every step.
Class: Metabolism > Lipid metabolism

Fatty acid biosynthesis, elongation (module M00083, complete in this genome):
1. Acetyl-[acyl-carrier protein] + Malonyl-[acyl-carrier protein] => Acetoacetyl-[acp]. Acetyl-[acyl-carrier protein] + Malonyl-[acyl-carrier protein] <=> Acetoacetyl-[acp] + CO2 + Acyl-carrier protein (R04355, EC 2.3.1.179). Catalysed by 3-oxoacyl-[acyl-carrier-protein] synthase II: 101777470, 101765105, 101783757, 101782136, 101768198, 101765828, 101763737.
2. Acetoacetyl-[acp] <=> (3R)-3-Hydroxybutanoyl-[acyl-carrier protein]. (3R)-3-Hydroxybutanoyl-[acyl-carrier protein] + NADP+ <=> Acetoacetyl-[acp] + NADPH + H+ (R04533, EC 1.1.1.100). Catalysed by 3-oxoacyl-[acyl-carrier protein] reductase: 101768031, 101776939, 101769408, 101756226, 101776165, 101768379, 101767979, 101774116, 101782879.
3. (3R)-3-Hydroxybutanoyl-[acyl-carrier protein] <=> But-2-enoyl-[acyl-carrier protein]. (3R)-3-Hydroxybutanoyl-[acyl-carrier protein] <=> But-2-enoyl-[acyl-carrier protein] + H2O (R04428, EC 4.2.1.59). Catalysed by 3-hydroxyacyl-[acyl-carrier-protein] dehydratase: 101766275.
4. But-2-enoyl-[acyl-carrier protein] <=> Butyryl-[acp]. Butyryl-[acp] + NAD+ <=> But-2-enoyl-[acyl-carrier protein] + NADH + H+ (R04429, EC 1.3.1.9). Catalysed by enoyl-[acyl-carrier protein] reductase I: 101763044, 101774372. Alternatively: Butyryl-[acp] + NADP+ <=> But-2-enoyl-[acyl-carrier protein] + NADPH + H+ (R04430, EC 1.3.1.10, 1.3.1.-). Catalysed by enoyl-[acyl-carrier protein] reductase I: 101763044, 101774372; mitochondrial enoyl-[acyl-carrier protein] reductase / trans-2-enoyl-CoA reductase: 101781841, 101781160.
5. Butyryl-[acp] + Malonyl-[acyl-carrier protein] => 3-Oxohexanoyl-[acp]. Butyryl-[acp] + Malonyl-[acyl-carrier protein] <=> 3-Oxohexanoyl-[acp] + CO2 + Acyl-carrier protein (R04952, EC 2.3.1.179). Catalysed by 3-oxoacyl-[acyl-carrier-protein] synthase II: 101777470, 101765105, 101783757, 101782136, 101768198, 101765828, 101763737.
6. 3-Oxohexanoyl-[acp] <=> (3R)-3-Hydroxyhexanoyl-[acyl-carrier protein]. (3R)-3-Hydroxyhexanoyl-[acyl-carrier protein] + NADP+ <=> 3-Oxohexanoyl-[acp] + NADPH + H+ (R04953, EC 1.1.1.100). Catalysed by 3-oxoacyl-[acyl-carrier protein] reductase: 101768031, 101776939, 101769408, 101756226, 101776165, 101768379, 101767979, 101774116, 101782879.
7. (3R)-3-Hydroxyhexanoyl-[acyl-carrier protein] <=> trans-Hex-2-enoyl-[acp]. (3R)-3-Hydroxyhexanoyl-[acyl-carrier protein] <=> trans-Hex-2-enoyl-[acp] + H2O (R04954, EC 4.2.1.59). Catalysed by 3-hydroxyacyl-[acyl-carrier-protein] dehydratase: 101766275.
8. trans-Hex-2-enoyl-[acp] <=> Hexanoyl-[acp]. Hexanoyl-[acp] + NAD+ <=> trans-Hex-2-enoyl-[acp] + NADH + H+ (R04955, EC 1.3.1.9). Catalysed by enoyl-[acyl-carrier protein] reductase I: 101763044, 101774372. Alternatively: Hexanoyl-[acp] + NADP+ <=> trans-Hex-2-enoyl-[acp] + NADPH + H+ (R04956, EC 1.3.1.10, 1.3.1.-). Catalysed by enoyl-[acyl-carrier protein] reductase I: 101763044, 101774372; mitochondrial enoyl-[acyl-carrier protein] reductase / trans-2-enoyl-CoA reductase: 101781841, 101781160.
9. Hexanoyl-[acp] + Malonyl-[acyl-carrier protein] => 3-Oxooctanoyl-[acp]. Hexanoyl-[acp] + Malonyl-[acyl-carrier protein] <=> 3-Oxooctanoyl-[acp] + CO2 + Acyl-carrier protein (R04957, EC 2.3.1.179). Catalysed by 3-oxoacyl-[acyl-carrier-protein] synthase II: 101777470, 101765105, 101783757, 101782136, 101768198, 101765828, 101763737.
10. 3-Oxooctanoyl-[acp] <=> (3R)-3-Hydroxyoctanoyl-[acyl-carrier protein]. (3R)-3-Hydroxyoctanoyl-[acyl-carrier protein] + NADP+ <=> 3-Oxooctanoyl-[acp] + NADPH + H+ (R04536, EC 1.1.1.100). Catalysed by 3-oxoacyl-[acyl-carrier protein] reductase: 101768031, 101776939, 101769408, 101756226, 101776165, 101768379, 101767979, 101774116, 101782879.
11. (3R)-3-Hydroxyoctanoyl-[acyl-carrier protein] <=> trans-Oct-2-enoyl-[acp]. (3R)-3-Hydroxyoctanoyl-[acyl-carrier protein] <=> trans-Oct-2-enoyl-[acp] + H2O (R04537, EC 4.2.1.59). Catalysed by 3-hydroxyacyl-[acyl-carrier-protein] dehydratase: 101766275.
12. trans-Oct-2-enoyl-[acp] <=> Octanoyl-[acp]. Octanoyl-[acp] + NAD+ <=> trans-Oct-2-enoyl-[acp] + NADH + H+ (R04958, EC 1.3.1.9). Catalysed by enoyl-[acyl-carrier protein] reductase I: 101763044, 101774372. Alternatively: Octanoyl-[acp] + NADP+ <=> trans-Oct-2-enoyl-[acp] + NADPH + H+ (R04959, EC 1.3.1.10, 1.3.1.-). Catalysed by enoyl-[acyl-carrier protein] reductase I: 101763044, 101774372; mitochondrial enoyl-[acyl-carrier protein] reductase / trans-2-enoyl-CoA reductase: 101781841, 101781160.
13. Octanoyl-[acp] + Malonyl-[acyl-carrier protein] => 3-Oxodecanoyl-[acp]. Octanoyl-[acp] + Malonyl-[acyl-carrier protein] <=> 3-Oxodecanoyl-[acp] + CO2 + Acyl-carrier protein (R04960, EC 2.3.1.179). Catalysed by 3-oxoacyl-[acyl-carrier-protein] synthase II: 101777470, 101765105, 101783757, 101782136, 101768198, 101765828, 101763737.
14. 3-Oxodecanoyl-[acp] <=> (3R)-3-Hydroxydecanoyl-[acyl-carrier protein]. (3R)-3-Hydroxydecanoyl-[acyl-carrier protein] + NADP+ <=> 3-Oxodecanoyl-[acp] + NADPH (R04534, EC 1.1.1.100). Catalysed by 3-oxoacyl-[acyl-carrier protein] reductase: 101768031, 101776939, 101769408, 101756226, 101776165, 101768379, 101767979, 101774116, 101782879.
15. (3R)-3-Hydroxydecanoyl-[acyl-carrier protein] <=> trans-Dec-2-enoyl-[acp]. (3R)-3-Hydroxydecanoyl-[acyl-carrier protein] <=> trans-Dec-2-enoyl-[acp] + H2O (R04535, EC 4.2.1.59). Catalysed by 3-hydroxyacyl-[acyl-carrier-protein] dehydratase: 101766275.
16. trans-Dec-2-enoyl-[acp] <=> Decanoyl-[acp]. Decanoyl-[acp] + NAD+ <=> trans-Dec-2-enoyl-[acp] + NADH + H+ (R04961, EC 1.3.1.9). Catalysed by enoyl-[acyl-carrier protein] reductase I: 101763044, 101774372. Alternatively: Decanoyl-[acp] + NADP+ <=> trans-Dec-2-enoyl-[acp] + NADPH + H+ (R04962, EC 1.3.1.10, 1.3.1.-). Catalysed by enoyl-[acyl-carrier protein] reductase I: 101763044, 101774372; mitochondrial enoyl-[acyl-carrier protein] reductase / trans-2-enoyl-CoA reductase: 101781841, 101781160.
17. Decanoyl-[acp] + Malonyl-[acyl-carrier protein] => 3-Oxododecanoyl-[acp]. Decanoyl-[acp] + Malonyl-[acyl-carrier protein] <=> 3-Oxododecanoyl-[acp] + CO2 + Acyl-carrier protein (R04963, EC 2.3.1.179). Catalysed by 3-oxoacyl-[acyl-carrier-protein] synthase II: 101777470, 101765105, 101783757, 101782136, 101768198, 101765828, 101763737.
18. 3-Oxododecanoyl-[acp] <=> (3R)-3-Hydroxydodecanoyl-[acyl-carrier protein]. (3R)-3-Hydroxydodecanoyl-[acyl-carrier protein] + NADP+ <=> 3-Oxododecanoyl-[acp] + NADPH + H+ (R04964, EC 1.1.1.100). Catalysed by 3-oxoacyl-[acyl-carrier protein] reductase: 101768031, 101776939, 101769408, 101756226, 101776165, 101768379, 101767979, 101774116, 101782879.
19. (3R)-3-Hydroxydodecanoyl-[acyl-carrier protein] <=> trans-Dodec-2-enoyl-[acp]. (3R)-3-Hydroxydodecanoyl-[acyl-carrier protein] <=> trans-Dodec-2-enoyl-[acp] + H2O (R04965, EC 4.2.1.59). Catalysed by 3-hydroxyacyl-[acyl-carrier-protein] dehydratase: 101766275.
20. trans-Dodec-2-enoyl-[acp] <=> Dodecanoyl-[acyl-carrier protein]. Dodecanoyl-[acyl-carrier protein] + NAD+ <=> trans-Dodec-2-enoyl-[acp] + NADH + H+ (R04724, EC 1.3.1.9). Catalysed by enoyl-[acyl-carrier protein] reductase I: 101763044, 101774372. Alternatively: Dodecanoyl-[acyl-carrier protein] + NADP+ <=> trans-Dodec-2-enoyl-[acp] + NADPH + H+ (R04725, EC 1.3.1.10, 1.3.1.-). Catalysed by enoyl-[acyl-carrier protein] reductase I: 101763044, 101774372; mitochondrial enoyl-[acyl-carrier protein] reductase / trans-2-enoyl-CoA reductase: 101781841, 101781160.
21. Dodecanoyl-[acyl-carrier protein] + Malonyl-[acyl-carrier protein] => 3-Oxotetradecanoyl-[acp]. Dodecanoyl-[acyl-carrier protein] + Malonyl-[acyl-carrier protein] <=> 3-Oxotetradecanoyl-[acp] + CO2 + Acyl-carrier protein (R04726, EC 2.3.1.179). Catalysed by 3-oxoacyl-[acyl-carrier-protein] synthase II: 101777470, 101765105, 101783757, 101782136, 101768198, 101765828, 101763737.
22. 3-Oxotetradecanoyl-[acp] <=> (3R)-3-Hydroxytetradecanoyl-[acyl-carrier protein]. (3R)-3-Hydroxytetradecanoyl-[acyl-carrier protein] + NADP+ <=> 3-Oxotetradecanoyl-[acp] + NADPH + H+ (R04566, EC 1.1.1.100). Catalysed by 3-oxoacyl-[acyl-carrier protein] reductase: 101768031, 101776939, 101769408, 101756226, 101776165, 101768379, 101767979, 101774116, 101782879.
23. (3R)-3-Hydroxytetradecanoyl-[acyl-carrier protein] <=> trans-Tetradec-2-enoyl-[acp]. (3R)-3-Hydroxytetradecanoyl-[acyl-carrier protein] <=> trans-Tetradec-2-enoyl-[acp] + H2O (R04568, EC 4.2.1.59). Catalysed by 3-hydroxyacyl-[acyl-carrier-protein] dehydratase: 101766275.
24. trans-Tetradec-2-enoyl-[acp] <=> Tetradecanoyl-[acp]. Tetradecanoyl-[acp] + NAD+ <=> trans-Tetradec-2-enoyl-[acp] + NADH + H+ (R04966, EC 1.3.1.9). Catalysed by enoyl-[acyl-carrier protein] reductase I: 101763044, 101774372. Alternatively: Tetradecanoyl-[acp] + NADP+ <=> trans-Tetradec-2-enoyl-[acp] + NADPH + H+ (R04967, EC 1.3.1.10, 1.3.1.-). Catalysed by enoyl-[acyl-carrier protein] reductase I: 101763044, 101774372; mitochondrial enoyl-[acyl-carrier protein] reductase / trans-2-enoyl-CoA reductase: 101781841, 101781160.
25. Tetradecanoyl-[acp] + Malonyl-[acyl-carrier protein] => 3-Oxohexadecanoyl-[acp]. Tetradecanoyl-[acp] + Malonyl-[acyl-carrier protein] <=> 3-Oxohexadecanoyl-[acp] + CO2 + Acyl-carrier protein (R04968, EC 2.3.1.179). Catalysed by 3-oxoacyl-[acyl-carrier-protein] synthase II: 101777470, 101765105, 101783757, 101782136, 101768198, 101765828, 101763737.
26. 3-Oxohexadecanoyl-[acp] <=> (3R)-3-Hydroxypalmitoyl-[acyl-carrier protein]. (3R)-3-Hydroxypalmitoyl-[acyl-carrier protein] + NADP+ <=> 3-Oxohexadecanoyl-[acp] + NADPH + H+ (R04543, EC 1.1.1.100). Catalysed by 3-oxoacyl-[acyl-carrier protein] reductase: 101768031, 101776939, 101769408, 101756226, 101776165, 101768379, 101767979, 101774116, 101782879.
27. (3R)-3-Hydroxypalmitoyl-[acyl-carrier protein] <=> trans-Hexadec-2-enoyl-[acp]. (3R)-3-Hydroxypalmitoyl-[acyl-carrier protein] <=> trans-Hexadec-2-enoyl-[acp] + H2O (R04544, EC 4.2.1.59). Catalysed by 3-hydroxyacyl-[acyl-carrier-protein] dehydratase: 101766275.
28. trans-Hexadec-2-enoyl-[acp] <=> Hexadecanoyl-[acp]. Hexadecanoyl-[acp] + NAD+ <=> trans-Hexadec-2-enoyl-[acp] + NADH + H+ (R04969, EC 1.3.1.9). Catalysed by enoyl-[acyl-carrier protein] reductase I: 101763044, 101774372. Alternatively: Hexadecanoyl-[acp] + NADP+ <=> trans-Hexadec-2-enoyl-[acp] + NADPH + H+ (R04970, EC 1.3.1.10, 1.3.1.-). Catalysed by enoyl-[acyl-carrier protein] reductase I: 101763044, 101774372; mitochondrial enoyl-[acyl-carrier protein] reductase / trans-2-enoyl-CoA reductase: 101781841, 101781160.

Fatty acid biosynthesis, initiation (module M00082, complete in this genome):
1. Acetyl-CoA <=> Malonyl-CoA. ATP + Acetyl-CoA + HCO3- <=> ADP + Orthophosphate + Malonyl-CoA (R00742, EC 6.4.1.2). Catalysed by acetyl-CoA carboxylase / biotin carboxylase 1: 101776467, 101781270.
2. Malonyl-CoA => Malonyl-[acyl-carrier protein]. Malonyl-CoA + Acyl-carrier protein <=> CoA + Malonyl-[acyl-carrier protein] (R01626, EC 2.3.1.39). Catalysed by [acyl-carrier-protein] S-malonyltransferase: 101785376.
3. From the substrate of step 1: Acetyl-CoA => Acetyl-[acyl-carrier protein]. Reaction R01624. No gene is listed for this step.
4. Acetyl-[acyl-carrier protein] + Malonyl-[acyl-carrier protein] => Acetoacetyl-[acp]. Reaction R04355 (101777470, 101765105, 101783757, 101782136, 101768198, 101765828, 101763737), as in step 1 of module M00083.
Alternative to steps 3-4: Acetyl-CoA + Malonyl-[acyl-carrier protein] => Acetoacetyl-[acp]. Acetyl-CoA + Malonyl-[acyl-carrier protein] <=> Acetoacetyl-[acp] + CoA + CO2 (R10707, EC 2.3.1.180). Catalysed by 3-oxoacyl-[acyl-carrier-protein] synthase III: 101759814.

Further reactions:
Hexadecanoic acid => Palmitoyl-CoA. ATP + Hexadecanoic acid + CoA <=> AMP + Palmitoyl-CoA + Diphosphate (R01280, EC 6.2.1.3). Catalysed by long-chain-fatty-acid---CoA ligase: 101763750, 101758749, 101773679, 101784059, 101765538, 101757813, 101771306, 101772503, 101765348, 101761049, 101764661.
Acyl-[acyl-carrier protein] + Malonyl-[acyl-carrier protein] => 3-Oxoacyl-[acyl-carrier protein]. Acyl-[acyl-carrier protein] + Malonyl-[acyl-carrier protein] <=> 3-Oxoacyl-[acyl-carrier protein] + CO2 + Acyl-carrier protein (R02768, EC 2.3.1.179). Catalysed by 3-oxoacyl-[acyl-carrier-protein] synthase II: 101777470, 101765105, 101783757, 101782136, 101768198, 101765828, 101763737.
3-Oxoacyl-[acyl-carrier protein] <=> (3R)-3-Hydroxyacyl-[acyl-carrier protein]. (3R)-3-Hydroxyacyl-[acyl-carrier protein] + NADP+ <=> 3-Oxoacyl-[acyl-carrier protein] + NADPH + H+ (R02767, EC 1.1.1.100). Catalysed by 3-oxoacyl-[acyl-carrier protein] reductase: 101768031, 101776939, 101769408, 101756226, 101776165, 101768379, 101767979, 101774116, 101782879.
(3R)-3-Hydroxyacyl-[acyl-carrier protein] <=> trans-2,3-Dehydroacyl-[acyl-carrier protein]. (3R)-3-Hydroxyacyl-[acyl-carrier protein] <=> trans-2,3-Dehydroacyl-[acyl-carrier protein] + H2O (R10208, EC 4.2.1.59). Catalysed by 3-hydroxyacyl-[acyl-carrier-protein] dehydratase: 101766275.
trans-2,3-Dehydroacyl-[acyl-carrier protein] <=> Acyl-[acyl-carrier protein]. Acyl-[acyl-carrier protein] + NAD+ <=> trans-2,3-Dehydroacyl-[acyl-carrier protein] + NADH + H+ (R01403, EC 1.3.1.9). Catalysed by enoyl-[acyl-carrier protein] reductase I: 101763044, 101774372.
trans-2,3-Dehydroacyl-[acyl-carrier protein] <=> Acyl-[acyl-carrier protein]. Acyl-[acyl-carrier protein] + NADP+ <=> trans-2,3-Dehydroacyl-[acyl-carrier protein] + NADPH + H+ (R01404, EC 1.3.1.10, 1.3.1.-). Catalysed by enoyl-[acyl-carrier protein] reductase I: 101763044, 101774372; mitochondrial enoyl-[acyl-carrier protein] reductase / trans-2-enoyl-CoA reductase: 101781841, 101781160.
Hexadecanoyl-[acp] + Malonyl-[acyl-carrier protein] => 3-Oxostearoyl-[acp]. Hexadecanoyl-[acp] + Malonyl-[acyl-carrier protein] <=> 3-Oxostearoyl-[acp] + Acyl-carrier protein + CO2 (R07762, EC 2.3.1.179). Catalysed by 3-oxoacyl-[acyl-carrier-protein] synthase II: 101777470, 101765105, 101783757, 101782136, 101768198, 101765828, 101763737.
3-Oxostearoyl-[acp] <=> (3R)-3-Hydroxyoctadecanoyl-[acyl-carrier protein]. 3-Oxostearoyl-[acp] + NADPH + H+ <=> (3R)-3-Hydroxyoctadecanoyl-[acyl-carrier protein] + NADP+ (R07763, EC 1.1.1.100). Catalysed by 3-oxoacyl-[acyl-carrier protein] reductase: 101768031, 101776939, 101769408, 101756226, 101776165, 101768379, 101767979, 101774116, 101782879.
(3R)-3-Hydroxyoctadecanoyl-[acyl-carrier protein] <=> (2E)-Octadecenoyl-[acp]. (3R)-3-Hydroxyoctadecanoyl-[acyl-carrier protein] <=> (2E)-Octadecenoyl-[acp] + H2O (R07764, EC 2.3.1.-, 4.2.1.-). Catalysed by 3-hydroxyacyl-[acyl-carrier-protein] dehydratase: 101766275.
(2E)-Octadecenoyl-[acp] <=> Octadecanoyl-[acyl-carrier protein]. (2E)-Octadecenoyl-[acp] + NADH + H+ <=> Octadecanoyl-[acyl-carrier protein] + NAD+ (R07765, EC 1.3.1.9). Catalysed by enoyl-[acyl-carrier protein] reductase I: 101763044, 101774372.
Octadecanoyl-[acyl-carrier protein] => Oleoyl-[acyl-carrier protein]. Octadecanoyl-[acyl-carrier protein] + 2 Reduced ferredoxin + Oxygen + 2 H+ <=> Oleoyl-[acyl-carrier protein] + 2 Oxidized ferredoxin + 2 H2O (R03370, EC 1.14.19.2). Catalysed by acyl-[acyl-carrier protein] desaturase: 101770731, 101763005, 101760033, 101773316, 101786982, 101763506, 101762461, 101754797, 101783507.
Oleoyl-[acyl-carrier protein] => (9Z)-Octadecenoic acid. Oleoyl-[acyl-carrier protein] + H2O <=> Acyl-carrier protein + (9Z)-Octadecenoic acid (R02814, EC 3.1.2.14). Catalysed by fatty acyl-ACP thioesterase A: 101767125.
Octadecanoyl-[acyl-carrier protein] => Octadecanoic acid. Octadecanoyl-[acyl-carrier protein] + H2O <=> Acyl-carrier protein + Octadecanoic acid (R08163, EC 3.1.2.14). Catalysed by fatty acyl-ACP thioesterase A: 101767125.
Octanoyl-[acp] => Octanoic acid. Octanoyl-[acp] + H2O <=> Acyl-carrier protein + Octanoic acid (R08157, EC 3.1.2.21). Catalysed by fatty acyl-ACP thioesterase B: 101757281, 101775948, 101770614.
Decanoyl-[acp] => Decanoic acid. Decanoyl-[acp] + H2O <=> Acyl-carrier protein + Decanoic acid (R08158, EC 3.1.2.21). Catalysed by fatty acyl-ACP thioesterase B: 101757281, 101775948, 101770614.
Dodecanoyl-[acyl-carrier protein] => Dodecanoic acid. Dodecanoyl-[acyl-carrier protein] + H2O <=> Acyl-carrier protein + Dodecanoic acid (R04014, EC 3.1.2.14, 3.1.2.21). Catalysed by fatty acyl-ACP thioesterase B: 101757281, 101775948, 101770614.
Tetradecanoyl-[acp] => Tetradecanoic acid. Tetradecanoyl-[acp] + H2O <=> Acyl-carrier protein + Tetradecanoic acid (R08159, EC 3.1.2.14). Catalysed by fatty acyl-ACP thioesterase B: 101757281, 101775948, 101770614.
Hexadecanoyl-[acp] => Hexadecanoic acid. Hexadecanoyl-[acp] + H2O <=> Acyl-carrier protein + Hexadecanoic acid (R01706, EC 3.1.2.14). Catalysed by fatty acyl-ACP thioesterase B: 101757281, 101775948, 101770614.
Hexadecanoyl-[acp] => Hexadecenoyl-[acyl-carrier protein]. Hexadecanoyl-[acp] + 2 Reduced ferredoxin + Oxygen + 2 H+ <=> Hexadecenoyl-[acyl-carrier protein] + 2 Oxidized ferredoxin + 2 H2O (R08161, EC 1.14.19.2). Catalysed by acyl-[acyl-carrier protein] desaturase: 101770731, 101763005, 101760033, 101773316, 101786982, 101763506, 101762461, 101754797, 101783507.
Hexadecenoyl-[acyl-carrier protein] => (9Z)-Hexadecenoic acid. Hexadecenoyl-[acyl-carrier protein] + H2O <=> Acyl-carrier protein + (9Z)-Hexadecenoic acid (R08162, EC 3.1.2.14). Catalysed by fatty acyl-ACP thioesterase A: 101767125.
Long-chain fatty acid => Long-chain acyl-CoA. ATP + Long-chain fatty acid + CoA <=> AMP + Diphosphate + Long-chain acyl-CoA (R00390, EC 6.2.1.3). Catalysed by long-chain-fatty-acid---CoA ligase: 101763750, 101758749, 101773679, 101784059, 101765538, 101757813, 101771306, 101772503, 101765348, 101761049, 101764661.
Malonate => Malonyl-CoA. ATP + Malonate + CoA <=> AMP + Diphosphate + Malonyl-CoA (R12300, EC 6.2.1.76, 6.2.1.-). Catalysed by malonyl-CoA/methylmalonyl-CoA synthetase: 101773389.
Long-chain acyl-[acyl-carrier protein] => Long-chain fatty acid. Long-chain acyl-[acyl-carrier protein] + H2O <=> Acyl-carrier protein + Long-chain fatty acid (R12329, EC 3.1.2.14, 3.1.2.21). Catalysed by fatty acyl-ACP thioesterase B: 101757281, 101775948, 101770614; fatty acyl-ACP thioesterase A: 101767125.

Other genes on the map:
101781315: acyl carrier protein 2, mitochondrial [K03955]
101768322: acyl carrier protein 1, mitochondrial [K03955]
101786324: acyl carrier protein 2, mitochondrial [K03955]

Modules complete in this genome:
beta-Oxidation, acyl-CoA synthesis (M00086)
Fatty acid biosynthesis, initiation (M00082)
Fatty acid biosynthesis, elongation (M00083)
